One subsystem of AGORA2 Obesumbacterium proteus DSM 2777, a genome-scale metabolic model of Obesumbacterium proteus DSM 2777, version 2.01: 3 reactions and 1 gene.
Reactions are grouped by the subsystem they have in other AGORA2 strains.

- H2O + 1D-myo-inositol 1-phosphate(2-) -> myo-inositol + phosphate in the cytoplasm. Myo-Inositol 1-Phosphatase (EC 3.1.3.25), encoded by DSM2777_RS21105.
- H2O + 1D-myo-inositol 3-phosphate(2-) -> myo-inositol + phosphate in the cytoplasm. Myo-Inositol 3-Phosphatase (EC 3.1.3.25), encoded by DSM2777_RS21105.
- H2O + 1D-myo-inositol 4-phosphate(2-) -> myo-inositol + phosphate in the cytoplasm. Myo-Inositol 4-Phosphatase (EC 3.1.3.25), encoded by DSM2777_RS21105.

Subsystem: Inositol phosphate metabolism